KDO(2)-lipid A biosynthesis in Marinobacter halophilus

Class: Glycolipid biosynthesis. Proteins placed by automatic annotation (unreviewed entries).

Sub-pathway: KDO(2)-lipid A from CMP-3-deoxy-D-manno-octulosonate and lipid IV(A)
Step 3 of 4: Kdo2-lipid IVA acyltransferase (EC 2.3.1.241). Genes: lpxL (C7H08_05835, A0A2T1KGE6)
  an alpha-Kdo-(2->4)-alpha-Kdo-(2->6)-lipid IVA + a fatty acyl-[ACP] = an alpha-Kdo-(2->4)-alpha-Kdo-(2->6)-(acyl)-lipid IVA + holo-[ACP] [RHEA:69396]

Not placed at a step:
Other members. Genes: acpP (C7H08_16350, A0A2T1K966)
